Organism: Arabidopsis thaliana
Source: MapMan bin assignment (PLAZA 5.0)

Genes assigned to this bin (1):
- ATO (splicing factor-like protein)

MapMan bin: RNA processing > pre-mRNA splicing > U2-type-intron-specific major spliceosome > U2 small nuclear ribonucleoprotein particle (snRNP) > splicing factor 3A complex > component SF3A3
Identifier: 16.2.1.2.3.3
Parent bin: RNA processing > pre-mRNA splicing > U2-type-intron-specific major spliceosome > U2 small nuclear ribonucleoprotein particle (snRNP) > splicing factor 3A complex
